Organism: Vaccinium macrocarpon
Source: MapMan bin assignment (PLAZA 5.0)

Lysine acetyltransferase (1):
vmacro20392

MapMan bin: Photosynthesis > photophosphorylation > photosystem II > photosynthetic acclimation > regulatory acetylation
Identifier: 1.1.1.5.2
Parent bin: Photosynthesis > photophosphorylation > photosystem II > photosynthetic acclimation
Child terms with annotated genes: Photosynthesis > photophosphorylation > photosystem II > photosynthetic acclimation > regulatory acetylation > lysine acetyltransferase (NSI) (1)
